MapMan bin: Carbohydrate metabolism > nucleotide sugar biosynthesis > UDP-D-glucuronic acid biosynthesis > myo-inositol oxidation pathway (MIOP) > D-glucuronic acid kinase
Species: Oryza sativa Kitaake
Database: MapMan bin assignment (PLAZA 5.0)
Identifier: 3.13.3.2.2
Parent bin: Carbohydrate metabolism > nucleotide sugar biosynthesis > UDP-D-glucuronic acid biosynthesis > myo-inositol oxidation pathway (MIOP)

Genes assigned to this bin (1):
- OsKitaake11g074800
